Organism: Camellia sinensis
Source: TeaCyc enzyme list, placed on PMN pathways by enzyme name (computationally predicted pathway/genome database)

Reaction steps:
1. H+ + pyruvate => acetaldehyde + CO2 (EC 4.1.1.1)
   enzyme: pyruvate decarboxylase, encoded by CSS0001640, CSS0004287, CSS0014343, CSS0037718, CSS0016910
2. acetaldehyde + NADH + H+ <=> ethanol + NAD+ (EC 1.1.1.1)
   enzyme: alcohol dehydrogenase, encoded by CSS0020948, CSS0021634, CSS0043899, CSS0022817, CSS0000099, CSS0000344, CSS0002842, CSS0003051, CSS0025454, CSS0025713, CSS0026877, CSS0027431, CSS0008262, CSS0028583, CSS0010792, CSS0011265, CSS0013514, CSS0046483, CSS0046549, CSS0036866, CSS0039694, CSS0040159

Genes (27): CSS0001640, CSS0004287, CSS0014343, CSS0037718, CSS0016910, CSS0020948, CSS0021634, CSS0043899, CSS0022817, CSS0000099, CSS0000344, CSS0002842, CSS0003051, CSS0025454, CSS0025713, CSS0026877, CSS0027431, CSS0008262, CSS0028583, CSS0010792, CSS0011265, CSS0013514, CSS0046483, CSS0046549, CSS0036866, CSS0039694, CSS0040159

This is the pathway pyruvate fermentation to ethanol II

Identifier: PWY-5486
Synonyms: pyruvic acid fermentation to ethanol II
Pathway class: Pyruvate Fermentation to Ethanol
Linked pathways: pyruvate -> chitin deacetylation
Evidence in the reference record: computational

Summary (from the reference record of this pathway):
Plants need to be able to survive under low oxygen conditions, for example, during flooding. In order to be able to maintain glycolysis under these conditions, they need to regenerate NAD+ through fermentation. There is evidence for the presence of the two enzymes required for the conversion of pyruvate to ethanol via an acetaldehyde intermediate in Arabidopsis [PMID 12857811]. In general, this is a common natural pathway that is also used for the generation of alcoholic beverages and breads. The enzyme pyruvate decarboxylase (PDC) catalyzes the key step of this pathway. This enzyme is common in higher plants and fungi, but is rare in prokaryotes, and completely absent in animals[PMID 9655927]. The only prokaryotes in which PDC activity has been confirmed (as of 2007) are Zymomonas mobilis, Sarcina ventriculi, Clostridium botulinum, Acetobacter species and Erwinia amylovora. While the pathway in mostly known for its occurence in yeast, it is also common in higher plants upon conditions of oxygen deprivation caused by flooding (see sucrose degradation II (sucrose synthase)). General Background This pathway describes a fermentation of pyruvate to ethanol, a common natural pathway that is also used for the generation of alcoholic beverages and breads. The enzyme ENZRXN-12106 (PDC) catalyzes the key step of this pathway. This enzyme is common in higher plants and fungi, but is rare in prokaryotes, and completely absent in animals [PMID 9655927]. The only prokaryotes in which PDC activity has been confirmed (as of 2007) are Zymomonas mobilis, Clostridium ventriculi, Clostridium botulinum, Acetobacter species and Erwinia amylovora. While the pathway in mostly known for its occurence in yeast, it is also common in higher plants upon conditions of oxygen deprivation caused by flooding (see sucrose degradation II (sucrose synthase)).
